Phenylpropanoid biosynthesis, initial reactions

Organism: Oryza rufipogon
Source: Plant Reactome R-ORU-1119582; GO: coumarin biosynthetic process (GO:0009805)

Inferred computationally, by protein orthology, from the curated rice pathway; names of forms and residue numbers follow that pathway's proteins.

Parent pathway: Secondary metabolism

Steps in order:

1. Phenylalanine ammonia-lyase
Equation: L-Phe → NH3 + trans-cinnamate
Compartment: cytosol
Catalyst: phenylalanine ammonia-lyase, phenylalanine ammonia-lyase activity (EC 4.3.1.24)
Where:
  L-Phe = L-phenylalanine zwitterion
  trans-cinnamate = trans-cinnamic acid
  phenylalanine ammonia-lyase = any of ORUFI04G20370, ORUFI02G26110, ORUFI02G26100, ORUFI04G20390, ORUFI02G26080, ORUFI02G26090, ORUFI12G15310, ORUFI05G18490, ORUFI11G25780
Follows, from another pathway: aromatic amino acid transferase (in Phenylalanine biosynthesis I)
Leads to: step 2

2. Trans-cinnamate 4-monooxygenase
Equation: trans-cinnamate + O2 + NADPH + H+ → H2O + NADP+ + 4-coumarate
Compartment: cytosol
Catalyst: ORUFI05G12630, trans-cinnamate 4-monooxygenase activity (EC 1.14.14.91)
Where:
  4-coumarate = trans-4-coumaric acid

Participating genes (10): ORUFI02G26080, ORUFI02G26090, ORUFI02G26100, ORUFI02G26110, ORUFI04G20370, ORUFI04G20390, ORUFI05G12630, ORUFI05G18490, ORUFI11G25780, ORUFI12G15310